Pathway: Insect hormone biosynthesis - Hylobates moloch (silvery gibbon)
KEGG pathway hmh00981
Organism: Hylobates moloch (silvery gibbon) (Eukaryotes > Animals > Mammals > Primates)
The steps and any description are KEGG's general ones. This genome's genes are matched to them by orthology.
Class: Metabolism > Metabolism of terpenoids and polyketides

## Reactions
* 2-trans,6-trans-Farnesal => Farnesoic acid. 2-trans,6-trans-Farnesal + NAD+ + H2O <=> Farnesoic acid + NADH + H+ (R08146, EC 1.2.1.3). Catalysed by aldehyde dehydrogenase (NAD+): ALDH1B1 (116475108), ALDH2 (116477912), ALDH3A2 (116483121).
